1,4-dihydroxy-2-naphthoate biosynthesis in Natronobacterium texcoconense

Class: Quinol/quinone metabolism. Proteins placed by automatic annotation (unreviewed entries).

Sub-pathway: 1,4-dihydroxy-2-naphthoate from chorismate
Step 2 of 7: 2-succinyl-5-enolpyruvyl-6-hydroxy-3-cyclohexene-1-carboxylic-acid synthase (EC 2.2.1.9). Genes: menD (SAMN04489842_3862, A0A1H1IWM7)
  isochorismate + 2-oxoglutarate + H(+) = 5-enolpyruvoyl-6-hydroxy-2-succinyl-cyclohex-3-ene-1-carboxylate + CO2 [RHEA:25593]
Step 4 of 7: o-succinylbenzoate synthase (EC 4.2.1.113). Genes: menC (SAMN04489842_3871, A0A1H1IWW1)
  (1R,6R)-6-hydroxy-2-succinyl-cyclohexa-2,4-diene-1-carboxylate = 2-succinylbenzoate + H2O [RHEA:10196]
Step 6 of 7: 1,4-dihydroxy-2-naphthoyl-CoA synthase (EC 4.1.3.36). Genes: menB (SAMN04489842_3864, A0A1H1IXN3)
  2-succinylbenzoyl-CoA + H(+) = 1,4-dihydroxy-2-naphthoyl-CoA + H2O [RHEA:26562]
